# Tnfrsf10b
Organism: Rattus norvegicus

Ligands in cell-cell communication lists:
1. Tnfsf10: listed by ConnectomeDB2025; inferred from the human pair; PMID 9082980, 9325248